One subsystem of Path2Models BMID000000142843, a genome-scale metabolic model of Burkholderia multivorans (strain ATCC 17616 / 249): 4 reactions and 3 genes.
The model assigns no subsystems; reactions are grouped by the KEGG pathway of their KEGG reaction, so a group may be only a fragment of its pathway. Arrows are two-way because the pipeline did not curate directions.

- 2 5'-deoxyadenosine + 2 L-methionine zwitterion + a [lipoyl-carrier protein] N6-lipoyl-L-lysine <=> 2 S-adenosyl-L-methionine + Protein N6-(octanoyl)lysine + 2 a sulfur acceptor in the intracellular. protein N6-(octanoyl)lysine:sulfur sulfurtransferase (EC 2.8.1.8), encoded by BMULJ_01806 or BMULJ_02838.
- apoprotein + octanoyl-[acyl-carrier protein] <=> Protein N6-(octanoyl)lysine + holo-[acyl-carrier protein] in the intracellular. octanoyl-[acp]:protein N6-octanoyltransferase (EC 2.3.1.181), encoded by BMULJ_02839.
- holo-[acyl-carrier protein] + a [lipoyl-carrier protein] N6-lipoyl-L-lysine <=> Lipoyl-[acp] + apoprotein in the intracellular. lipoyl-[acp]:protein N6-lipoyltransferase (EC 2.3.1.181), encoded by BMULJ_02839.
- 2 5'-deoxyadenosine + 2 L-methionine zwitterion + Lipoyl-[acp] <=> 2 S-adenosyl-L-methionine + 2 a sulfur acceptor + octanoyl-[acyl-carrier protein] in the intracellular. octanoyl-[acp]:sulfur sulfurtransferase (EC 2.8.1.8), encoded by BMULJ_01806 or BMULJ_02838.

Genes: BMULJ_01806, BMULJ_02838, BMULJ_02839

Subsystem: Lipoic acid metabolism